MapMan bin: Chromatin organisation > nucleosome remodeling > SWR1 chromatin remodeling complex > methylation reader component MBD9
Species: Solanum lycopersicum
Database: MapMan bin assignment (PLAZA 5.0)
Identifier: 12.4.4.6
Parent bin: Chromatin organisation > nucleosome remodeling > SWR1 chromatin remodeling complex

Genes assigned to this bin (1):
- Solyc05g005640.4
